EMBL GEMs Alteromonas australica H 17, a genome-scale metabolic model of Alteromonas australica H 17: subsystems with one or two reactions
The model file names no subsystems; reactions are grouped by the subsystem or pathway that their identifiers have in BiGG, VMH, KEGG or MetaCyc, so a group may be only a fragment of its pathway.

Benzoate degradation
1. 3-oxoadipyl-CoA thiolase, EC 2.3.1.174
   Coenzyme A + 3-Oxoadipyl-CoA -> Acetyl-CoA + Succinyl-CoA  (cytosol)

Urea cycle and metabolism of amino groups
1. 4-Aminobutyraldehyde:NAD+ oxidoreductase, EC 1.2.1.3
   4-Aminobutanal + H2O + Nicotinamide adenine dinucleotide phosphate -> 4-Aminobutanoate + 2 H+ + Nicotinamide adenine dinucleotide phosphate - reduced  (cytosol)
   Genes: EP13_RS10015 [WP_044057174_1]

Carbohydrate Metabolism
1. Acetolactate decarboxylase, EC 4.1.1.5
   (S)-2-Acetolactate + H+ -> CO2 + R Acetoin  (cytosol)

Fatty Acid Degradation
1. Acyl-CoA dehydrogenase (butanoyl-CoA), EC 1.3.99.2
   Crotonoyl-CoA + H+ + Nicotinamide adenine dinucleotide - reduced -> Butanoyl-CoA + Nicotinamide adenine dinucleotide  (cytosol)
   Genes: EP13_RS09480 [WP_044057080_1]
2. Acyl-CoA dehydrogenase (hexanoyl-CoA), EC 1.3.1.44
   H+ + Trans-Hex-2-enoyl-CoA + Nicotinamide adenine dinucleotide - reduced -> Hexanoyl-CoA (n-C6:0CoA) + Nicotinamide adenine dinucleotide  (cytosol)
   Genes: EP13_RS09480 [WP_044057080_1] or fadE [WP_044057245_1]

Vitamins and Cofactor Biosynthesis
1. Acyl Carrier Protein Synthase, EC 3.6.1.-
   Coenzyme A + H2O -> 2 H+ + Pantetheine 4'-phosphate + Adenosine 3',5'-bisphosphate  (cytosol)
   Genes: EP13_RS09660 [WP_044057110_1]
2. Phosphopantothenate-cysteine ligase, EC 6.3.2.5
   D-4'-Phosphopantothenate + CTP + L-Cysteine -> N-((R)-4-Phosphopantothenoyl)-L-cysteine + CDP + H+ + Phosphate  (cytosol)
   Genes: coaBC [WP_044055436_1]

IMP Biosynthesis
1. Phosphoribosylaminoimidazole carboxylase, EC 4.1.1.21
   5-amino-1-(5-phospho-D-ribosyl)imidazole + CO2 <-> 5-amino-1-(5-phospho-D-ribosyl)imidazole-4-carboxylate + H+  (cytosol)
   Genes: purE [WP_044055847_1] and EP13_RS02535 [WP_044055849_1]

Stickland Reaction
1. D-alanine transaminase, EC 2.6.1.21
   2-Oxoglutarate + D-Alanine <-> D-Glutamate + Pyruvate  (cytosol)
   Genes: EP13_RS10700 [WP_044057282_1]

Redox Metabolism
1. Aldehyde dehydrogenase  formaldehyde  NAD, EC 1.2.1.46
   Formaldehyde + H2O + Nicotinamide adenine dinucleotide -> Formate + 2 H+ + Nicotinamide adenine dinucleotide - reduced  (cytosol)
   Genes: EP13_RS17530 [WP_044058405_1]

Sulfur metabolism
1. Aminoacetaldehyde oxidation
   Aminoacetaldehyde + H2O + Nicotinamide adenine dinucleotide -> Glycine + 2 H+ + Nicotinamide adenine dinucleotide - reduced  (cytosol)
   Genes: EP13_RS10015 [WP_044057174_1]
2. Sulfite reductase (NADPH2), EC 1.8.1.2
   5 H+ + 3 Nicotinamide adenine dinucleotide phosphate - reduced + Sulfite -> 3 H2O + Hydrogen sulfide + 3 Nicotinamide adenine dinucleotide phosphate  (cytosol)
   Genes: cysI [WP_044058088_1] and EP13_RS15600 [WP_044058089_1]

Starch metabolism
1. Amylose hydrolysis by alpha-1,4-amylase
   199 H2O + Amylose (n=300 repeat units, alpha-1,4-glc) -> 100 D-Glucose + 100 Maltose  (extracellular space)
   Genes: EP13_RS09390 [WP_044057065_1]

Glycine, serine and threonine metabolism
1. Betaine-aldehyde dehydrogenase, EC 1.2.1.8
   Betaine aldehyde + H2O + Nicotinamide adenine dinucleotide -> Glycine betaine + 2 H+ + Nicotinamide adenine dinucleotide - reduced  (cytosol)
   Genes: EP13_RS17530 [WP_044058405_1]
2. SER AL, EC 4.3.1.19
   L-Serine -> H+ + Pyruvate + Ammonia  (cytosol)
   Genes: ilvA [WP_044058557_1]

Alternate Carbon and Nitrogen source, Amines and Polyamines Metabolism
1. Betaine-aldehyde dehydrogenase, EC 1.2.1.8
   Betaine aldehyde + H2O + Nicotinamide adenine dinucleotide phosphate -> Glycine betaine + 2 H+ + Nicotinamide adenine dinucleotide phosphate - reduced  (cytosol)
   Genes: EP13_RS17530 [WP_044058405_1]

Other Amino Acid Metabolism
1. Choline dehydrogenase, EC 1.1.1.1
   Choline + Nicotinamide adenine dinucleotide -> Betaine aldehyde + H+ + Nicotinamide adenine dinucleotide - reduced  (cytosol)
   Genes: EP13_RS11795 [WP_044057460_1]
2. D amino acid oxidase, EC 1.4.3.3
   D-Alanine + H2O + O2 -> Hydrogen peroxide + Ammonium + Pyruvate  (cytosol)
   Genes: WP_052364503.1

Putative Transporters
1. Cyanate transport via proton symport
   Cyanate [extracellular space] + H+ [extracellular space] -> Cyanate [cytosol] + H+ [cytosol]
2. 3-phenylpropionate transport via proton symport, reversible
   H+ [extracellular space] + Phenylpropanoate [extracellular space] <-> H+ [cytosol] + Phenylpropanoate [cytosol]
   Genes: WP_044058776.1

Folate biosynthesis
1. Dihydroneopterin aldolase
   Dihydroneopterin -> Glycolaldehyde + 2 Amino 4 hydroxy 6 hydroxymethyl 7 8 dihydropteridine  (cytosol)
2. Dihydropteroate synthase
   4-Aminobenzoate + 2 Amino 4 hydroxy 6 hydroxymethyl 7 8 dihydropteridine -> Dihydropteroate + H2O  (cytosol)
   Genes: folP [WP_044056995_1]

Pyrimidine catabolism
1. Dihydropyrimidinase (5,6-dihydrouracil), EC 3.5.2.2
   5,6-dihydrouracil + H2O -> H+ + N-Carbamoyl-beta-alanine  (cytosol)
2. B-ureidopropionase, EC 3.5.1.6
   2 H+ + H2O + N-Carbamoyl-beta-alanine -> Beta-Alanine + CO2 + Ammonium  (cytosol)
   Genes: EP13_RS00600 [WP_044055492_1]

Riboflavin metabolism
1. GTP cyclohydrolase II
   GTP + 3 H2O -> Formate + 2 H+ + Diphosphate + 2 5 Diamino 6 hydroxy 4 5 phosphoribosylamino pyrimidine  (cytosol)
   Genes: ribA [WP_044055546_1] or ribBA [WP_044057538_1]
2. Diaminohydroxyphosphoribosylaminopyrimidine deaminase
   H+ + H2O + 2 5 Diamino 6 hydroxy 4 5 phosphoribosylamino pyrimidine -> 5-Amino-6-(5'-phosphoribosylamino)uracil + Ammonium  (cytosol)

Tetrahydrobiopterin
1. 6,7-dihydropteridine reductase, EC 1.5.1.34
   H+ + Nicotinamide adenine dinucleotide - reduced + 6,7-Dihydrobiopterin -> Nicotinamide adenine dinucleotide + Tetrahydrobiopterin  (cytosol)

Valine, leucine and isoleucine degradation
1. 3-hydroxyacyl-CoA dehydratase (3-hydroxyisobutyryl-CoA) (mitochondria), EC 4.2.1.17
   H2O + 2-Methylprop-2-enoyl-CoA -> (S)-3-Hydroxyisobutyryl-CoA  (cytosol)

Fatty acid activation
1. Fatty acid  CoA ligase  hexadecanoate, EC 6.2.1.3
   ATP + Coenzyme A + Hexadecanoate (n-C16:0) -> AMP + Palmitoyl-CoA (n-C16:0CoA) + Diphosphate  (cytosol)
   Genes: EP13_RS11005 [WP_044057329_1]

Fructose and mannose metabolism
1. D Fructose 1 phosphate D glyceraldehyde 3 phosphate lyase, EC 4.1.2.13
   D-Fructose 1-phosphate <-> Dihydroxyacetone phosphate + D-Glyceraldehyde  (cytosol)
2. D sorbitol dehydrogenase  D fructose producing, EC 1.1.1.15
   Nicotinamide adenine dinucleotide + D-Sorbitol -> D-Fructose + H+ + Nicotinamide adenine dinucleotide - reduced  (cytosol)

Glyoxylate and dicarboxylate metabolism
1. Glycolate oxidase, EC 1.1.3.15
   Glycolate + O2 -> Glyoxylate + Hydrogen peroxide  (cytosol)
   Genes: ydiJ [WP_081869480_1]
2. Glyoxylate oxidase
   Glyoxylate + H2O + Nicotinamide adenine dinucleotide -> 2 H+ + Nicotinamide adenine dinucleotide - reduced + Oxalate  (cytosol)
   Genes: EP13_RS10015 [WP_044057174_1] or EP13_RS17530 [WP_044058405_1]

Glyoxylate Metabolism
1. Glycerate kinase, EC 2.7.1.31
   ATP + (R)-Glycerate -> 3-Phospho-D-glycerate + ADP + H+  (cytosol)
   Genes: EP13_RS10480 [WP_052364361_1]

Glycogen Metabolism
1. Glycogen hydrolysis by samylases
   1124 H2O + Glycogen (n=1500 repeat units) (glc alpha 1,4/6 glc) -> 750 D-Glucose + 375 Maltose  (extracellular space)
   Genes: EP13_RS09390 [WP_044057065_1]

Calvin cycle/Pentose phosphate pathway
1. Glyoxalase I; Ni-dependent, EC 4.4.1.5
   (R)-S-Lactoylglutathione <-> Reduced glutathione + Methylglyoxal  (cytosol)
   Genes: gloA [WP_044056509_1]

Glutathione metabolism
1. Glutathione peridoxase, EC 1.11.1.9
   2 Reduced glutathione + Hydrogen peroxide -> Oxidized glutathione + 2 H2O  (cytosol)
   Genes: EP13_RS09455 [WP_044057076_1] or WP_081869573.1

Terpenoid backbone biosynthesis
1. Hydroxymethylglutaryl-CoA lyase, EC 4.1.3.4
   Hydroxymethylglutaryl CoA -> Acetoacetate + Acetyl-CoA  (cytosol)
   Genes: EP13_RS08095 [WP_044056852_1]

Citrate cycle (TCA cycle)
1. Isocitrate dehydrogenase (NAD), EC 1.1.1.41
   Isocitrate + Nicotinamide adenine dinucleotide <-> 2-Oxoglutarate + CO2 + Nicotinamide adenine dinucleotide - reduced  (cytosol)
   Genes: EP13_RS04555 [WP_044056254_1]

Laminarine Metabolism
1. Laminarinase (extracellular)
   14 H2O + Laminarin (n=30 repeat units, beta -1,3 glc) -> 15 Laminaribiose  (extracellular space)
   Genes: EP13_RS17265 [WP_044058367_1]

Starch and sucrose metabolism
1. Alpha glucosidase, EC 3.2.1.20
   H2O + Maltose -> 2 D-Glucose  (cytosol)
   Genes: WP_081869570.1

Polyprenyl Metabolism
1. 2C-methyl-D-erythritol 2,4 cyclodiphosphate dehydratase
   2-C-methyl-D-erythritol 2,4-cyclodiphosphate + H+ -> 1-hydroxy-2-methyl-2-(E)-butenyl 4-diphosphate + H2O  (cytosol)
   Genes: ispG [WP_044057606_1]

Inositol phosphate metabolism
1. Myo Inositol 1 phosphate synthase, EC 5.5.1.4
   D-Glucose 6-phosphate -> 1D-myo-Inositol 1-phosphate  (cytosol)

1 2 Propanediol Catabolism
1. Methylmalonate-semialdehyde dehydrogenase (propanol), EC 1.2.1.87
   Coenzyme A + Nicotinamide adenine dinucleotide + Propanal <-> H+ + Nicotinamide adenine dinucleotide - reduced + Propanoyl-CoA  (cytosol)

Inositol Metabolism
1. Methylmalonate-semialdehyde dehydrogenase (malonic semialdehyde), EC 1.2.1.27
   Coenzyme A + Malonate semialdehyde + Nicotinamide adenine dinucleotide -> Acetyl-CoA + CO2 + Nicotinamide adenine dinucleotide - reduced  (cytosol)
   Genes: EP13_RS13865 [WP_044057801_1]

Propanoate metabolism
1. (S)-Methylmalonate semialdehyde:NAD+ oxidoreductase (CoA-propanoylating), EC 1.2.1.27
   Coenzyme A + Nicotinamide adenine dinucleotide + (S)-Methylmalonate semialdehyde -> CO2 + Nicotinamide adenine dinucleotide - reduced + Propanoyl-CoA  (cytosol)
   Genes: EP13_RS00595 [WP_044055491_1] or EP13_RS09475 [WP_044057079_1] or EP13_RS13865 [WP_044057801_1]

Other
1. Ammomnium proton dissociation
   H+ + Ammonia <-> Ammonium  (cytosol)
   Genes: none (spontaneous)

Biomass and maintenance functions
1. Nucleoside-triphosphatase (ATP), EC 3.6.4.9
   ATP + H2O -> ADP + H+ + Phosphate  (cytosol)
   Genes: rsgA [WP_044055823_1] or dnaK [WP_044056712_1] or ftsH [WP_044056994_1]
2. ATP maintenance requirement, EC 3.6.1.15, 3.6.1.3, 3.6.1.5
   ATP + H2O -> ADP + H+ + Phosphate  (cytosol)
   Genes: none (spontaneous)

Gluconeogenesis
1. Pyruvate dehydrogenase (lipoamide), EC 1.2.4.1
   H+ + Pyruvate + Lipoamide -> CO2 + S-Acetyldihydrolipoamide  (cytosol)
   Genes: aceE [WP_044057817_1]
2. Pyruvate dehydrogenase (dihydrolipoamide) reversible, EC 2.3.1.12
   Coenzyme A + S-Acetyldihydrolipoamide <-> Acetyl-CoA + Dihydrolipoamide  (cytosol)

TCA cycle
1. Pyruvate dehydrogenase (dihydrolipoamide dehydrogenase) reversible, EC 1.8.1.4
   Nicotinamide adenine dinucleotide + Dihydrolipoamide -> H+ + Nicotinamide adenine dinucleotide - reduced + Lipoamide  (cytosol)
   Genes: EP13_RS08595 [WP_044056928_1]

Homogentisate Pathway
1. L-Phenylalanine,tetrahydrobiopterin:oxygen oxidoreductase (4-hydroxylating) Phenylalanine, tyrosine and tryptophan biosynthesis EC:1.14.16.1
   O2 + L-Phenylalanine + Tetrahydrobiopterin -> H2O + L-Tyrosine + 6,7-Dihydrobiopterin  (cytosol)
   Genes: phhA [WP_044056389_1]

Respiration
1. Polyphosphate kinase
   ATP + Diphosphate -> ADP + Inorganic triphosphate  (cytosol)
   Genes: ppk1 [WP_044056132_1] or EP13_RS14830 [WP_044059039_1]
2. Polyphosphate kinase
   ATP + Phosphate -> ADP + Diphosphate  (cytosol)
   Genes: ppk1 [WP_044056132_1] or EP13_RS14830 [WP_044059039_1]

Alternate Carbon source
1. Raffinose hydrolase, EC 3.2.1.26
   H2O + Raffinose -> D-Fructose + Melibiose  (periplasm)

Secondary transporters
1. D sorbitol transport in via proton symport
   H+ [extracellular space] + D-Sorbitol [extracellular space] -> H+ [cytosol] + D-Sorbitol [cytosol]
   Genes: EP13_RS17250 [WP_044058364_1]

Oxidoreduction of electron transfer metabolites
1. Succinyl-coA reductase (NADPH), EC 1.2.1.76
   H+ + Nicotinamide adenine dinucleotide phosphate - reduced + Succinyl-CoA <-> Coenzyme A + Nicotinamide adenine dinucleotide phosphate + Succinic semialdehyde  (cytosol)
   Genes: EP13_RS17505 [WP_044058402_1]

SUCC transport
1. Succinate transport via ABC system
   ATP [cytosol] + H2O [cytosol] + Succinate [extracellular space] -> ADP [cytosol] + H+ [cytosol] + Phosphate [cytosol] + Succinate [cytosol]
   Genes: WP_052364372.1

Cofactor and Prosthetic Group Metabolism
1. Hydrogen peroxide reductase (thioredoxin), EC 1.11.1.16
   Hydrogen peroxide + Reduced thioredoxin -> 2 H2O + Oxidized thioredoxin  (cytosol)
   Genes: (trxA [WP_044055842_1] and bcp [WP_044057229_1]) or (trxA [WP_044055856_1] and bcp [WP_044057229_1])

UREA CYCLE
1. Urease, EC 3.5.1.5
   2 H+ + H2O + Urea -> CO2 + 2 Ammonium  (cytosol)
   Genes: (ureA [WP_044055524_1] and EP13_RS00815 [WP_044055525_1] and ureC [WP_044055526_1]) or (EP13_RS00805 [WP_044055523_1] and ureA [WP_044055524_1] and EP13_RS00815 [WP_044055525_1] and ureC [WP_044055526_1] and ureE [WP_044055527_1] and WP_044055528.1 and ureG [WP_044055529_1])

Nucleotides and nucleic acids
1. Uricase, EC 1.7.3.3
   2 H2O + O2 + Urate -> Allantoin + CO2 + Hydrogen peroxide  (cytosol)
   Genes: uraH [WP_044056782_1]

Xylan Metabolism
1. Xylanase (endo-acting) (extracellular)
   H2O + Xylan (12 backbone units, 3 glcur side chain) -> Xylan (4 backbone units, 1 glcur side chain) + Xylan (8 backbone units, 2 glcur side chain)  (extracellular space)
   Genes: EP13_RS18100 [WP_081869594_1]
2. Xylanase (endo-acting) (extracellular)
   H2O + Xylan (8 backbone units, 2 glcur side chain) -> 2 Xylan (4 backbone units, 1 glcur side chain)  (extracellular space)
   Genes: EP13_RS18100 [WP_081869594_1]